Alanine and Aspartate Metabolism in Turneriella parva DSM 21527
Subsystem of EMBL GEMs Turneriella parva DSM 21527, a genome-scale metabolic model of Turneriella parva DSM 21527. It holds 5 reactions and 6 genes.
The model file names no subsystems; reactions are grouped by the subsystem or pathway that their identifiers have in BiGG, VMH, KEGG or MetaCyc, so a group may be only a fragment of its pathway.

1. Alanine racemase (ALAR), EC 5.1.1.1
   L-Alanine <-> D-Alanine  (cytosol)
   Genes: WP_014803614.1

2. L-alanine transaminase (ALATA_L), EC 2.6.1.2
   2-Oxoglutarate + L-Alanine <-> L-Glutamate + Pyruvate  (cytosol)
   Genes: WP_014804301.1

3. Aspartate transaminase (ASPTA), EC 2.6.1.1
   2-Oxoglutarate + L-Aspartate <-> L-Glutamate + Oxaloacetate  (cytosol)
   Genes: WP_014801296.1 or WP_014803488.1

4. Asparagine synthase (glutamine-hydrolysing) (ASNS1), EC 6.3.5.4
   L-Aspartate + ATP + L-Glutamine + H2O -> AMP + L-Asparagine + L-Glutamate + H+ + Diphosphate  (cytosol)
   Genes: WP_014801497.1

5. L-aspartate oxidase (ASPO1), EC 1.4.3.2
   L-Aspartate + H2O + O2 -> Hydrogen peroxide + Ammonium + Oxaloacetate  (cytosol)
   Genes: WP_014804864.1

Genes: WP_014803614.1, WP_014804301.1, WP_014801497.1, WP_014804864.1, WP_014801296.1, WP_014803488.1